Organism: Hymenobacter roseosalivarius DSM 11622. Proteins placed by automatic annotation (unreviewed entries).

Sub-pathway: L-serine from 3-phospho-D-glycerate
Step 1 of 3: phosphoglycerate dehydrogenase (EC 1.1.1.95); 2-oxoglutarate reductase (EC 1.1.1.399). Genes: SAMN00120144_3735 (A0A1W1VAZ3)
  (2R)-3-phosphoglycerate + NAD(+) = 3-phosphooxypyruvate + NADH + H(+) [RHEA:12641]
  (R)-2-hydroxyglutarate + NAD(+) = 2-oxoglutarate + NADH + H(+) [RHEA:49612]
Step 2 of 3: phosphoserine transaminase (EC 2.6.1.52). Genes: SAMN00120144_1705 (A0A1W1W3R4)
  O-phospho-L-serine + 2-oxoglutarate = 3-phosphooxypyruvate + L-glutamate [RHEA:14329]
  4-(phosphooxy)-L-threonine + 2-oxoglutarate = (R)-3-hydroxy-2-oxo-4-phosphooxybutanoate + L-glutamate [RHEA:16573]

Pathway: L-serine biosynthesis (amino-acid biosynthesis) in Hymenobacter roseosalivarius DSM 11622.
